# Insulin receptor substrate 1 with Phosphorylation (Insulin receptor substrate 1, IRS1, UniProt F1MYE0)

Organism: Bos taurus

## Reactions it takes part in
Insulin receptor substrate 1 => Insulin receptor substrate 1 with Phosphorylation; catalysed by Insulin receptor
Phosphatidylinositol 4,5-bisphosphate 3-kinase + Insulin receptor substrate 1 with Phosphorylation + Insulin receptor substrate 2 with Phosphorylation => Phosphatidylinositol 4,5-bisphosphate 3-kinase complex
Insulin receptor substrate 1 with Phosphorylation + SHC-transforming protein 1 with phosphorylation + Growth factor receptor-bound protein 2 => GRB2-IRS-SHC complex